Pathway: Alanine, aspartate and glutamate metabolism - Shigella boydii CDC 3083-94 (serotype 18)
KEGG pathway sbc00250
Organism: Shigella boydii CDC 3083-94 (serotype 18) (Prokaryotes > Bacteria > Enterobacteria > Shigella)
Derived from the reference map by orthology, which does not show that the pathway is active here.
Class: Metabolism > Amino acid metabolism

## GABA (gamma-Aminobutyrate) shunt (module M00027, partly present)
Step 1: L-Glutamate => 4-Aminobutanoate. L-Glutamate <=> 4-Aminobutanoate + CO2 (R00261, EC 4.1.1.15). Catalysed by glutamate decarboxylase: gadB (SbBS512_E1756).
Step 2: 4-Aminobutanoate <=> Succinate semialdehyde. 4-Aminobutanoate + 2-Oxoglutarate <=> Succinate semialdehyde + L-Glutamate (R01648, EC 2.6.1.19). Catalysed by 4-aminobutyrate aminotransferase: gabT1 (SbBS512_E1538).
Step 3: Succinate semialdehyde => Succinate. Succinate semialdehyde + NAD+ + H2O <=> Succinate + NADH + H+ (R00713, EC 1.2.1.16, 1.2.1.24). Catalysed by succinate-semialdehyde dehydrogenase: SbBS512_E1681. Alternatively: Succinate semialdehyde + NADP+ + H2O <=> Succinate + NADPH + H+ (R00714, EC 1.2.1.16). Catalysed by succinate-semialdehyde dehydrogenase: SbBS512_E1681.

## Further reactions
- L-Glutamate <=> Ammonia + 2-Oxoglutarate. L-Glutamate + NADP+ + H2O <=> 2-Oxoglutarate + Ammonia + NADPH + H+ (R00248, EC 1.4.1.13, 1.4.1.4). Catalysed by glutamate dehydrogenase (NADP+): gdhA (SbBS512_E2014); glutamate synthase (NADPH) large chain: gltB (SbBS512_E3558); glutamate synthase (NADPH) small chain: gltD (SbBS512_E3557).
- L-Glutamine + 2-Oxoglutarate => L-Glutamate. 2 L-Glutamate + NADP+ <=> L-Glutamine + 2-Oxoglutarate + NADPH + H+ (R00114, EC 1.4.1.13). Catalysed by glutamate synthase (NADPH) large chain: gltB; glutamate synthase (NADPH) small chain: gltD.
- L-Glutamate => L-Glutamine. ATP + L-Glutamate + Ammonia <=> ADP + Orthophosphate + L-Glutamine (R00253, EC 6.3.1.2). Catalysed by glutamine synthetase: glnA (SbBS512_E4346).
- L-Glutamine => Ammonia + L-Glutamate. L-Glutamine + H2O <=> L-Glutamate + Ammonia (R00256, EC 3.5.1.2, 6.3.5.5). Catalysed by glutaminase: glsA (SbBS512_E1682), glsA (SbBS512_E0420); carbamoyl-phosphate synthase large subunit: carB (SbBS512_E0037); carbamoyl-phosphate synthase small subunit: carA (SbBS512_E0036).
- L-Glutamine => Carbamoyl phosphate. 2 ATP + L-Glutamine + HCO3- + H2O <=> 2 ADP + Orthophosphate + L-Glutamate + Carbamoyl phosphate (R00575, EC 6.3.5.5). Catalysed by carbamoyl-phosphate synthase large subunit: carB; carbamoyl-phosphate synthase small subunit: carA.
- 2-Oxoglutaramate => 2-Oxoglutarate. 2-Oxoglutaramate + H2O <=> 2-Oxoglutarate + Ammonia (R00269, EC 3.5.1.3). Catalysed by omega-amidase: SbBS512_E0215.
- L-Glutamine => D-Glucosamine 6-phosphate. L-Glutamine + D-Fructose 6-phosphate <=> L-Glutamate + D-Glucosamine 6-phosphate (R00768, EC 2.6.1.16). Catalysed by glutamine---fructose-6-phosphate transaminase (isomerizing): glmS (SbBS512_E4192).
- L-Glutamine => 5-Phosphoribosylamine. 5-Phosphoribosylamine + Diphosphate + L-Glutamate <=> L-Glutamine + 5-Phospho-alpha-D-ribose 1-diphosphate + H2O (R01072, EC 2.4.2.14). Catalysed by amidophosphoribosyltransferase: purF (SbBS512_E2690).
- (S)-1-Pyrroline-5-carboxylate <=> L-Glutamate. (S)-1-Pyrroline-5-carboxylate + NAD+ + 2 H2O <=> L-Glutamate + NADH + H+ (R00707, EC 1.2.1.88). Catalysed by RHH-type transcriptional regulator, proline utilization regulon repressor / proline dehydrogenase / delta 1-pyrroline-5-carboxylate dehydrogenase: putA (SbBS512_E2304).
- (S)-1-Pyrroline-5-carboxylate <=> L-Glutamate. (S)-1-Pyrroline-5-carboxylate + NADP+ + 2 H2O <=> L-Glutamate + NADPH + H+ (R00708, EC 1.2.1.88). Catalysed by RHH-type transcriptional regulator, proline utilization regulon repressor / proline dehydrogenase / delta 1-pyrroline-5-carboxylate dehydrogenase: putA.
- L-Alanine <=> Pyruvate. L-Alanine + 2-Oxoglutarate <=> Pyruvate + L-Glutamate (R00258, EC 2.6.1.2). Catalysed by alanine-synthesizing transaminase: SbBS512_E2666.
- 2-Oxosuccinamate => Oxaloacetate. 2-Oxosuccinamate + H2O <=> Oxaloacetate + Ammonia (R00348, EC 3.5.1.3). Catalysed by omega-amidase: SbBS512_E0215.
- L-Aspartate <=> Oxaloacetate. L-Aspartate + 2-Oxoglutarate <=> Oxaloacetate + L-Glutamate (R00355, EC 2.6.1.1). Catalysed by aspartate aminotransferase: aspC (SbBS512_E2390).
- L-Aspartate => L-Asparagine. ATP + L-Aspartate + Ammonia <=> AMP + Diphosphate + L-Asparagine (R00483, EC 6.3.1.1). Catalysed by aspartate--ammonia ligase: asnA (SbBS512_E4177).
- L-Asparagine => L-Aspartate. L-Asparagine + H2O <=> L-Aspartate + Ammonia (R00485, EC 3.5.1.1). Catalysed by L-asparaginase: ansB (SbBS512_E3389), ansA (SbBS512_E2022); L-asparaginase / beta-aspartyl-peptidase: SbBS512_E2520.
- L-Aspartate => Fumarate. L-Aspartate <=> Fumarate + Ammonia (R00490, EC 4.3.1.1). Catalysed by aspartate ammonia-lyase: aspA (SbBS512_E4668).
- L-Aspartate <=> L-Asparagine. ATP + L-Aspartate + L-Glutamine + H2O <=> AMP + Diphosphate + L-Asparagine + L-Glutamate (R00578, EC 6.3.5.4). Catalysed by asparagine synthase (glutamine-hydrolysing): asnB (SbBS512_E0577).
- L-Aspartate => N6-(1,2-Dicarboxyethyl)-AMP. GTP + IMP + L-Aspartate <=> GDP + Orthophosphate + N6-(1,2-Dicarboxyethyl)-AMP (R01135, EC 6.3.4.4). Catalysed by adenylosuccinate synthase: purA (SbBS512_E4708).
- N6-(1,2-Dicarboxyethyl)-AMP => Fumarate. N6-(1,2-Dicarboxyethyl)-AMP <=> Fumarate + AMP (R01083, EC 4.3.2.2). Catalysed by adenylosuccinate lyase: purB (SbBS512_E1309).
- L-Aspartate => N-Carbamoyl-L-aspartate. Carbamoyl phosphate + L-Aspartate <=> Orthophosphate + N-Carbamoyl-L-aspartate (R01397, EC 2.1.3.2). Catalysed by aspartate carbamoyltransferase catalytic subunit: pyrB (SbBS512_E4838); aspartate carbamoyltransferase regulatory subunit: pyrI (SbBS512_E4839).
- L-Aspartate => N-(L-Arginino)succinate. ATP + L-Citrulline + L-Aspartate <=> AMP + Diphosphate + N-(L-Arginino)succinate (R01954, EC 6.3.4.5). Catalysed by argininosuccinate synthase: argG (SbBS512_E3599).
- N-(L-Arginino)succinate => Fumarate. N-(L-Arginino)succinate <=> Fumarate + L-Arginine (R01086, EC 4.3.2.1). Catalysed by argininosuccinate lyase: argH (SbBS512_E4446).
